Phytoene biosynthesis in Marihabitans asiaticum

Class: Carotenoid biosynthesis. Proteins placed by automatic annotation (unreviewed entries).

Other members. Genes: FB557_1931 (A0A560WA60)
